LPS lipid A biosynthesis in Clostridium vincentii

Class: Bacterial outer membrane biogenesis. Proteins placed by automatic annotation (unreviewed entries).

Member: UDP-N-acetylglucosamine diphosphorylase (EC 2.7.7.23); glucosamine-1-phosphate N-acetyltransferase (EC 2.3.1.157). Genes: glmU (CLVI_11180, A0A2T0BHE5)
  N-acetyl-alpha-D-glucosamine 1-phosphate + UTP + H(+) = UDP-N-acetyl-alpha-D-glucosamine + diphosphate [RHEA:13509]
  alpha-D-glucosamine 1-phosphate + acetyl-CoA = N-acetyl-alpha-D-glucosamine 1-phosphate + CoA + H(+) [RHEA:13725]
